# Lipid metabolism > fatty acid biosynthesis > endoplasmic reticulum-localized fatty acid elongase (FAE) system > fatty acid elongation complex

Organism: Eucalyptus grandis
Source: MapMan bin assignment (PLAZA 5.0)

Lipid metabolism > fatty acid biosynthesis > endoplasmic reticulum-localized fatty acid elongase (FAE) system > fatty acid elongation complex > 3-ketoacyl-CoA reductase (KCR) (10):
Eucgr.H04705, Eucgr.H04707, Eucgr.H04715, LOC104415732, LOC104415734, LOC104415737, LOC104417766, LOC104417769, LOC104417770, LOC104433462

Lipid metabolism > fatty acid biosynthesis > endoplasmic reticulum-localized fatty acid elongase (FAE) system > fatty acid elongation complex > 3-hydroxyacyl-CoA dehydratase (HCD) (1):
LOC104426317

Lipid metabolism > fatty acid biosynthesis > endoplasmic reticulum-localized fatty acid elongase (FAE) system > fatty acid elongation complex > enoyl-CoA reductase (ECR) (1):
LOC104454293

Lipid metabolism > fatty acid biosynthesis > endoplasmic reticulum-localized fatty acid elongase (FAE) system > fatty acid elongation complex > condensing enzyme activities (27):
Eucgr.D00054, Eucgr.H00229, LOC104414601, LOC104415625, LOC104416122, LOC104416123, LOC104417518, LOC104418843, LOC104419955, LOC104420863, LOC104421845, LOC104422531, LOC104427359, LOC104432778, LOC104437072, LOC104437944, LOC104438492, LOC104440638, LOC104442398, LOC104451958, LOC104453799, LOC104454464, LOC104456147, LOC104456148, LOC104456149,
LOC104456150, LOC104457215

Identifier: 5.1.6.1
Parent bin: Lipid metabolism > fatty acid biosynthesis > endoplasmic reticulum-localized fatty acid elongase (FAE) system
Child terms with annotated genes: Lipid metabolism > fatty acid biosynthesis > endoplasmic reticulum-localized fatty acid elongase (FAE) system > fatty acid elongation complex > 3-ketoacyl-CoA reductase (KCR) (10); Lipid metabolism > fatty acid biosynthesis > endoplasmic reticulum-localized fatty acid elongase (FAE) system > fatty acid elongation complex > 3-hydroxyacyl-CoA dehydratase (HCD) (1); Lipid metabolism > fatty acid biosynthesis > endoplasmic reticulum-localized fatty acid elongase (FAE) system > fatty acid elongation complex > enoyl-CoA reductase (ECR) (1); Lipid metabolism > fatty acid biosynthesis > endoplasmic reticulum-localized fatty acid elongase (FAE) system > fatty acid elongation complex > condensing enzyme activities (27)
